# Folate transport and metabolism - Cryobacterium arcticum
KEGG pathway cart04981
Organism: Cryobacterium arcticum (Prokaryotes > Bacteria > Actinomycetota > Cryobacterium)
Genes are placed on KEGG's reference pathway by orthology. The organism may not use every step.
Class: Organismal Systems > Digestive system

Genes:
  PA27867_2739: 5-formyltetrahydrofolate cyclo-ligase [K01934; EC 6.3.3.2]
  PA27867_1398: Dihydrofolate reductase [K00287; EC 1.5.1.3]
  PA27867_2850: Serine hydroxymethyltransferase [K00600; EC 2.1.2.1]
  PA27867_1399: thymidylate synthase [K00560; EC 2.1.1.45]
